Pyridoxal 5'-phosphate salvage in Polaribacter glomeratus

Class: Cofactor metabolism. Proteins placed by automatic annotation (unreviewed entries).

Sub-pathway: pyridoxal 5'-phosphate from pyridoxine 5'-phosphate
Step 1 of 1: pyridoxal 5'-phosphate synthase (EC 1.4.3.5). Genes: pdxH (BTO16_07400, A0A2S7WXV9)
  pyridoxine 5'-phosphate + O2 = pyridoxal 5'-phosphate + H2O2 [RHEA:15149]
  pyridoxamine 5'-phosphate + O2 + H2O = pyridoxal 5'-phosphate + H2O2 + NH4(+) [RHEA:15817]
